D-glycero-D-manno-heptose 7-phosphate biosynthesis in Larkinella punicea

Class: Carbohydrate biosynthesis. Proteins placed by automatic annotation (unreviewed entries).

Sub-pathway: D-glycero-alpha-D-manno-heptose 7-phosphate and D-glycero-beta-D-manno-heptose 7-phosphate from sedoheptulose 7-phosphate
Step 1 of 1: D-sedoheptulose-7-phosphate isomerase (EC 5.3.1.28). Genes: gmhA (DUE52_19470, A0A368JN27)
  2 D-sedoheptulose 7-phosphate = D-glycero-alpha-D-manno-heptose 7-phosphate + D-glycero-beta-D-manno-heptose 7-phosphate [RHEA:27489]
